# alpha-Linolenic acid metabolism - Streptomyces dangxiongensis
KEGG pathway sdd00592
Organism: Streptomyces dangxiongensis (Prokaryotes > Bacteria > Actinomycetota > Streptomyces)
Genes are placed on KEGG's reference pathway by orthology. The organism may not use every step.
Class: Metabolism > Lipid metabolism

## Reactions
* 3-Oxo-OPC8-CoA => OPC6-CoA. OPC6-CoA + Acetyl-CoA <=> CoA + 3-Oxo-OPC8-CoA (R07891, EC 2.3.1.16). Catalysed by acetyl-CoA acyltransferase: D9753_07845, D9753_30360.
* 3-Oxo-OPC6-CoA => OPC4-CoA. OPC4-CoA + Acetyl-CoA <=> CoA + 3-Oxo-OPC6-CoA (R07895, EC 2.3.1.16). Catalysed by acetyl-CoA acyltransferase: D9753_07845, D9753_30360.
* 3-Oxo-OPC4-CoA => (+)-7-Isojasmonic acid CoA. (+)-7-Isojasmonic acid CoA + Acetyl-CoA <=> CoA + 3-Oxo-OPC4-CoA (R07899, EC 2.3.1.16). Catalysed by acetyl-CoA acyltransferase: D9753_07845, D9753_30360.
